Carbapenem biosynthesis - Halorhabdus tiamatea
KEGG pathway hti00332
Organism: Halorhabdus tiamatea (Prokaryotes > Archaea > Methanobacteriota > Halorhabdus)
Projected from a reference pathway through KEGG orthologs, so not all of it need apply to this organism.
Only part of this genome's gene assignments is listed here.
Class: Metabolism > Biosynthesis of other secondary metabolites

Carbapenems are broad-spectrum beta-lactam antibiotics, which are often considered as the antibiotics of last resort. A naturally occurring carbapenem, thienamycin, was first discovered in Streptomyces cattleya. This diagram shows how a simple carbapenem, carbapenem-3-carboxylate, is synthesized from malonyl-CoA and pyrroline-5-carboxylate. For structurally complex carbapenems, such as thienamycin, olivanic acid, epi-thienamycin and carbapenems of the OA-6129 group, uncertainty remains about the mechanism and timing for the inversion of the C-5 carbapenam bridgehead, the desaturation of the C-2/C-3 bond and the attachment of the C-2 and C-6 side chains.

Reactions
- L-Glutamate => L-Glutamyl 5-phosphate. ATP + L-Glutamate <=> ADP + L-Glutamyl 5-phosphate (R00239, EC 2.7.2.11). Catalysed by glutamate 5-kinase: HTIA_1249.
- L-Glutamyl 5-phosphate => L-Glutamate 5-semialdehyde. L-Glutamate 5-semialdehyde + Orthophosphate + NADP+ <=> L-Glutamyl 5-phosphate + NADPH + H+ (R03313, EC 1.2.1.41). Catalysed by glutamate-5-semialdehyde dehydrogenase: HTIA_1248.
